Organism: Candolleomyces aberdarensis. Proteins placed by automatic annotation (unreviewed entries).

Sub-pathway: L-serine from 3-phospho-D-glycerate
Step 2 of 3: phosphoserine transaminase (EC 2.6.1.52). Genes: EST38_g3137 (A0A4Q2DRQ1)
  O-phospho-L-serine + 2-oxoglutarate = 3-phosphooxypyruvate + L-glutamate [RHEA:14329]
  4-(phosphooxy)-L-threonine + 2-oxoglutarate = (R)-3-hydroxy-2-oxo-4-phosphooxybutanoate + L-glutamate [RHEA:16573]

Pathway: L-serine biosynthesis (amino-acid biosynthesis) in Candolleomyces aberdarensis.
